Organism: Homo sapiens
Evidence: text mining, prediction, high-throughput screens or automatic expansion of pathway diagrams; not curated as such by hand

Text-mined or predicted regulation:
Transcription factors without a cited paper, each regulates transcription of [this gene product]: EGR1 [PAZAR, DoRothEA confidence D]; NRF1 [ENCODE-proximal]

Target: NDUFA3
Identifier: O95167
Protein name: NADH dehydrogenase [ubiquinone] 1 alpha subcomplex subunit 3